L-tryptophan biosynthesis in Buttiauxella warmboldiae

Class: Amino-acid biosynthesis. Proteins placed by automatic annotation (unreviewed entries).

Sub-pathway: L-tryptophan from chorismate
Step 1 of 5: anthranilate synthase (EC 4.1.3.27). Genes: EHN07_17235 (A0A3N5DWH1)
  chorismate + L-glutamine = anthranilate + pyruvate + L-glutamate + H(+) [RHEA:21732]
Step 2 of 5: anthranilate phosphoribosyltransferase (EC 2.4.2.18). Genes: trpD (EHN07_17230, A0A3N5E140)
  N-(5-phospho-beta-D-ribosyl)anthranilate + diphosphate = 5-phospho-alpha-D-ribose 1-diphosphate + anthranilate [RHEA:11768]
Step 4 of 5: indole-3-glycerol-phosphate synthase (EC 4.1.1.48); phosphoribosylanthranilate isomerase (EC 5.3.1.24). Genes: trpF (EHN07_17225, A0A3N5D6Y0)
  1-(2-carboxyphenylamino)-1-deoxy-D-ribulose 5-phosphate + H(+) = (1S,2R)-1-C-(indol-3-yl)glycerol 3-phosphate + CO2 + H2O [RHEA:23476]
  N-(5-phospho-beta-D-ribosyl)anthranilate = 1-(2-carboxyphenylamino)-1-deoxy-D-ribulose 5-phosphate [RHEA:21540]
Step 5 of 5: tryptophan synthase (EC 4.2.1.20). Genes: trpB (EHN07_17220, A0A3N5DAL6), trpA (EHN07_17215, A0A3N5DML9)
  (1S,2R)-1-C-(indol-3-yl)glycerol 3-phosphate + L-serine = D-glyceraldehyde 3-phosphate + L-tryptophan + H2O [RHEA:10532]
